Ubiquinone biosynthesis in Melaminivora suipulveris

Class: Cofactor biosynthesis. Proteins placed by automatic annotation (unreviewed entries).

Member: 4-hydroxybenzoate polyprenyltransferase (EC 2.5.1.39). Genes: ubiA (C6568_07090, A0A2R3QBJ4)
  all-trans-octaprenyl diphosphate + 4-hydroxybenzoate = 4-hydroxy-3-(all-trans-octaprenyl)benzoate + diphosphate [RHEA:27782]
Member: 2-methoxy-6-polyprenyl-1,4-benzoquinol methylase (EC 2.1.1.201); demethylmenaquinone methyltransferase (EC 2.1.1.163). Genes: ubiE (C6568_13015, A0A2R3QE68)
  a 2-methoxy-6-(all-trans-polyprenyl)benzene-1,4-diol + S-adenosyl-L-methionine = a 5-methoxy-2-methyl-3-(all-trans-polyprenyl)benzene-1,4-diol + S-adenosyl-L-homocysteine + H(+) [RHEA:28286]
  a 2-demethylmenaquinol + S-adenosyl-L-methionine = a menaquinol + S-adenosyl-L-homocysteine + H(+) [RHEA:42640]
Member: 3-demethylubiquinol 3-O-methyltransferase (EC 2.1.1.64); 2-polyprenyl-6-hydroxyphenol methylase (EC 2.1.1.222). Genes: ubiG (C6568_01135, A0A2R3QGK7)
  a 3-demethylubiquinol + S-adenosyl-L-methionine = a ubiquinol + S-adenosyl-L-homocysteine + H(+) [RHEA:44380]
  a 3-(all-trans-polyprenyl)benzene-1,2-diol + S-adenosyl-L-methionine = a 2-methoxy-6-(all-trans-polyprenyl)phenol + S-adenosyl-L-homocysteine + H(+) [RHEA:31411]
Other members. Genes: C6568_09495 (A0A2R3QCI3), ubiB (C6568_13030, A0A2R3QE76)
